One subsystem of EMBL GEMs Mycobacterium parmense DSM 44553, a genome-scale metabolic model of Mycobacterium parmense DSM 44553: 13 reactions and 13 genes.
The model file names no subsystems; reactions are grouped by the subsystem or pathway that their identifiers have in BiGG, VMH, KEGG or MetaCyc, so a group may be only a fragment of its pathway.

reaction | equation | compartment | EC | gene rule | PMID
Glycolaldehyde dehydrogenase | Glycolaldehyde + H2O + NAD+ → Glycolate + 2 H+ + NADH | cytosol | 1.2.1.21 | WP_085268834.1 or WP_085271140.1 or WP_085271666.1 | -
Glycine Cleavage System | Glycine + NAD+ + 5,6,7,8-Tetrahydrofolate → CO2 + 5,10-Methylenetetrahydrofolate + NADH + Ammonium | cytosol | 2.1.2.10 | WP_085267478.1 | -
Methylenetetrahydrofolate dehydrogenase (NADP) | 5,10-Methylenetetrahydrofolate + NADP+ ⇌ 5,10-Methenyltetrahydrofolate + NADPH | cytosol | 1.5.1.5 | WP_085270914.1 | -
Methenyltetrahydrofolate cyclohydrolase | H2O + 5,10-Methenyltetrahydrofolate ⇌ 10-Formyltetrahydrofolate + H+ | cytosol | 3.5.4.9 | WP_085270914.1 | -
Tetrahydrofolate aminomethyltransferase | H2O + 5,10-Methenyltetrahydrofolate → 5-Formyltetrahydrofolate + H+ | cytosol | 2.1.2.10 | - | -
Aminomethyltransferase | 5-Formyltetrahydrofolate + H+ → H2O + 5,10-Methenyltetrahydrofolate | cytosol | 2.1.2.10 | WP_085271367.1 | -
5 formethyltetrahydrofolate cyclo ligase | 5-Formyltetrahydrofolate + ATP → ADP + 5,10-Methenyltetrahydrofolate + Phosphate | cytosol | 6.3.3.2 | WP_085269818.1 | -
Methylenetetrahydrofolate dehydrogenase  NAD | 5,10-Methylenetetrahydrofolate + NAD+ → 5,10-Methenyltetrahydrofolate + NADH | cytosol | 1.5.1.15 | WP_085270215.1 or WP_085270914.1 | -
5 10 methylenetetrahydrofolatereductase  NADPH | 2 H+ + 5,10-Methylenetetrahydrofolate + NADPH → 5-Methyltetrahydrofolate + NADP+ | cytosol | 1.5.1.20 | WP_085268465.1 | -
2-amino-4-hydroxy-6-hydroxymethyldihydropteridine diphosphokinase | ATP + 2 Amino 4 hydroxy 6 hydroxymethyl 7 8 dihydropteridine → AMP + H+ + 2 Amino 4 hydroxy 6 hydroxymethyl 7 8 dihydropteridine diphosphate | cytosol | - | WP_085267364.1 | -
Dihydropteroate synthase | 4-Aminobenzoate + 2 Amino 4 hydroxy 6 hydroxymethyl 7 8 dihydropteridine diphosphate → Dihydropteroate + Diphosphate | cytosol | 2.5.1.15 | WP_085267371.1 or WP_085269285.1 | -
Dihydrofolate reductase | 7,8-Dihydrofolate + NADP+ ⇌ NADPH + Folate | cytosol | - | - | -
Folate reductase | NADPH + Folate → 7,8-Dihydrofolate + NADP+ | cytosol | 1.5.1.3 | WP_085267392.1 | -

Subsystem: Folate Metabolism